Glycerophospholipid metabolism in Halorarum salinum

Class: Membrane lipid metabolism. Proteins placed by automatic annotation (unreviewed entries).

Member: geranylgeranylglycerol-phosphate geranylgeranyltransferase (EC 2.5.1.42). Genes: HUG12_10165 (A0A7D5LAS6)
  sn-3-O-(geranylgeranyl)glycerol 1-phosphate + (2E,6E,10E)-geranylgeranyl diphosphate = 2,3-bis-O-(geranylgeranyl)-sn-glycerol 1-phosphate + diphosphate [RHEA:18109]
Member: sn-glycerol-1-phosphate dehydrogenase (EC 1.1.1.261). Genes: egsA (HUG12_18330, A0A7D5QBP7)
  sn-glycerol 1-phosphate + NADP(+) = dihydroxyacetone phosphate + NADPH + H(+) [RHEA:21416]
  sn-glycerol 1-phosphate + NAD(+) = dihydroxyacetone phosphate + NADH + H(+) [RHEA:21412]
Member: phosphoglycerol geranylgeranyltransferase (EC 2.5.1.41). Genes: HUG12_01355 (A0A7D5L8Z3)
  sn-glycerol 1-phosphate + (2E,6E,10E)-geranylgeranyl diphosphate = sn-3-O-(geranylgeranyl)glycerol 1-phosphate + diphosphate [RHEA:23404]
Member: CDP-2,3-bis-(O-geranylgeranyl)-sn-glycerol synthase (EC 2.7.7.67). Genes: carS (HUG12_18125, A0A7D5QDU4)
  2,3-bis-O-(geranylgeranyl)-sn-glycerol 1-phosphate + CTP + H(+) = CDP-2,3-bis-O-(geranylgeranyl)-sn-glycerol + diphosphate [RHEA:25690]
